DTDP-L-rhamnose biosynthesis in Streptomyces reniochalinae

Class: Carbohydrate biosynthesis. Proteins placed by automatic annotation (unreviewed entries).

Other members. Genes: rfbD (DQ392_21960, A0A367EEH4)
